2-deoxy-D-ribose 1-phosphate degradation in Macrococcus lamae

Class: Carbohydrate degradation. Proteins placed by automatic annotation (unreviewed entries).

Sub-pathway: D-glyceraldehyde 3-phosphate and acetaldehyde from 2-deoxy-alpha-D-ribose 1-phosphate
Step 2 of 2: deoxyribose-phosphate aldolase (EC 4.1.2.4). Genes: deoC (ERX29_06880, A0A4R6BUI6)
  2-deoxy-D-ribose 5-phosphate = D-glyceraldehyde 3-phosphate + acetaldehyde [RHEA:12821]
